1-deoxy-D-xylulose 5-phosphate biosynthesis in Tepidimonas thermarum

Class: Metabolic intermediate biosynthesis. Proteins placed by automatic annotation (unreviewed entries).

Sub-pathway: 1-deoxy-D-xylulose 5-phosphate from D-glyceraldehyde 3-phosphate and pyruvate
Step 1 of 1: 1-deoxy-D-xylulose-5-phosphate synthase (EC 2.2.1.7). Genes: dxs (Tther_01753, A0A554WZE3)
  D-glyceraldehyde 3-phosphate + pyruvate + H(+) = 1-deoxy-D-xylulose 5-phosphate + CO2 [RHEA:12605]
